A KEGG organism pathway
Organism: Photinus pyralis (common eastern firefly) (Eukaryotes > Animals > Insects > Coleoptera)
Derived from the reference map by orthology, which does not show that the pathway is active here.

## Interactions and regulation (reference wiring, genes placed by orthology)
LanB1 group (LanB1, LanB2, 116173566 [LAMA1_2], 116182274 [LAMA3_5]) activates mys/116172390 [ITGB1].
Col4a1/116162808 [COL2A]/116176871 [COL9A] activates mys/116172390 [ITGB1].
LanB1 group activates mys/116172390 [ITGB1].
Col4a1/116162808 [COL2A]/116176871 [COL9A] activates mys/116172390 [ITGB1].
LanB1 group activates mys/116172390 [ITGB1].
116170336 [THBS2S]/116170341 [THBS2S]/116171180 [THBS2S] activates mys/116172390 [ITGB1].
LanB1 group activates mys/116172390 [ITGB1].
116170336 [THBS2S]/116170341 [THBS2S]/116171180 [THBS2S] activates mys/116172390 [ITGB1].
Col4a1/116162808 [COL2A]/116176871 [COL9A] activates mys/116172390 [ITGB1].
Col4a1/116162808 [COL2A]/116176871 [COL9A] activates mys/116172390 [ITGB1].
LanB1 group activates mys/116172390 [ITGB1].
116170336 [THBS2S]/116170341 [THBS2S]/116171180 [THBS2S] activates mys/116172390 [ITGB1].
Col4a1 group (Col4a1, LanB1, LanB2, 116162808 [COL2A], 116176871 [COL9A], 116170336 [THBS2S], 116170341 [THBS2S], 116171180 [THBS2S], 116173566 [LAMA1_2], 116182274 [LAMA3_5]) activates mys/116172390 [ITGB1].
mys/116172390 [ITGB1] activates rhea, 116161204 [VCL], 116167668 [ACTN1_4], 116174860 [FERMT2], the complex of 116181258 [PARV] + stck + Ilk, 116181766 [PTK2] and Src64B.
Src64B activates Pi3K21B/Pi3K92E.
Pi3K21B/Pi3K92E indirectly activates 116168052 [AKT]/116168187 [AKT]/116168244 [AKT].
116168052 [AKT]/116168187 [AKT]/116168244 [AKT] activates Tor by phosphorylation.
116181766 [PTK2] activates Pi3K21B/Pi3K92E.
Ilk inhibits sgg by phosphorylation.
Ilk activates 116168052 [AKT]/116168187 [AKT]/116168244 [AKT] by phosphorylation.
sgg inhibits 116175823 [CTNNB1] by phosphorylation.
116175823 [CTNNB1] indirectly activates 116168841 [CCND2]/116169802 [CCND2].
Egfr/116167637 [IGF1R]/116182847 [IGF1R] binds dock.
dock binds stck.

## Genes
Pi3K92E (116175889): phosphatidylinositol 4,5-bisphosphate 3-kinase catalytic subunit delta isoform [K00922; EC 2.7.1.153]
116175823: catenin beta 1 [K02105]
Pi3K21B (116166071): phosphatidylinositol 3-kinase regulatory subunit alpha [K02649]
sgg (116168407): glycogen synthase kinase 3 beta [K03083; EC 2.7.11.26]
Egfr (116173497): epidermal growth factor receptor [K04361; EC 2.7.10.1]
116166568: ras-related C3 botulinum toxin substrate 1-like [K04392]
116172802: ras-like GTP-binding protein RhoL isoform X1 [K04392]
116174395: ras-like GTP-binding protein RhoL isoform X1 [K04392]
Rac1 (116177981): ras-related protein Rac1 [K04392]
Cdc42 (116171191): cdc42 homolog [K04393]
116171525: cdc42 homolog isoform X1 [K04393]
116168052: RAC serine/threonine-protein kinase-like [K04456; EC 2.7.11.1]
116168187: RAC serine/threonine-protein kinase-like [K04456; EC 2.7.11.1]
116168244: RAC serine/threonine-protein kinase-like [K04456; EC 2.7.11.1]
116170336: cartilage oligomeric matrix protein-like [K04659]
116170341: thrombospondin-3a-like [K04659]
116171180: cartilage oligomeric matrix protein-like [K04659]
116167637: insulin-like receptor [K05087; EC 2.7.10.1]
116182847: insulin-like peptide receptor [K05087; EC 2.7.10.1]
LanB2 (116173077): laminin, gamma 1 [K05635]
LanB1 (116165445): laminin, beta 1 [K05636]
116173566: laminin, alpha 1/2 [K05637]
116167668: alpha-actinin, sarcomeric isoform X1 [K05699]
116161204: vinculin [K05700]
Src64B (116173214): tyrosine-protein kinase Src64B [K05704; EC 2.7.10.2]
116172390: integrin beta-PS-like isoform X1 [K05719]
mys (116176833): integrin beta-PS isoform X1 [K05719]
116181766: focal adhesion kinase 1-like isoform X1 [K05725; EC 2.7.10.2]
Col4a1 (116170476): collagen alpha-2(IV) chain [K06237]
116182274: laminin, alpha 3/5 [K06240]
rhea (116179220): talin [K06271]
Ilk (116173899): integrin-linked kinase [K06272; EC 2.7.11.1]
116181258: parvin [K06275]
Tor (116177660): serine/threonine-protein kinase Tor [K07203; EC 2.7.11.1]
116176871: collagen type IX alpha [K08131]
116168841: G1/S-specific cyclin-D2-like [K10151]
116169802: G1/S-specific cyclin-D2-like [K10151]
116174860: kindlin 2 [K17083]
116162808: fibril-forming collagen alpha chain-like [K19719]
dock (116171038): NCK adaptor protein 2 [K19862]
stck (116163189): LIM and senescent cell antigen-like-containing domain protein 1/2 [K23354]

Name of this pathway: Integrin signaling - Photinus pyralis (common eastern firefly)
KEGG pathway ppyr04518
